Organism: Digitaria exilis
Source: MapMan bin assignment (PLAZA 5.0)

Genes assigned to this bin (14):
Dexi3A01G0010260, Dexi3B01G0010440, Dexi4A01G0014930, Dexi4B01G0014990, Dexi5A01G0002500, Dexi5A01G0011010, Dexi5A01G0013930, Dexi5B01G0002560, Dexi5B01G0011300, Dexi5B01G0014080, Dexi9A01G0001580, Dexi9A01G0031050, Dexi9B01G0001500, Dexi9B01G0029950

MapMan bin: Protein modification > phosphorylation > CMGC protein kinase superfamily > protein kinase (GSK)
Identifier: 18.4.3.4
Parent bin: Protein modification > phosphorylation > CMGC protein kinase superfamily
